Pathway: Quorum sensing - Brevibacillus laterosporus
KEGG pathway blr02024
Organism: Brevibacillus laterosporus (Prokaryotes > Bacteria > Bacilli > Brevibacillus)
The steps and any description are KEGG's general ones. This genome's genes are matched to them by orthology.
Class: Cellular Processes > Cellular community - prokaryotes

## Interactions and regulation (reference wiring, genes placed by orthology)
* Key: -> activation, -| inhibition, => induced expression, =| repressed expression, --- binding, -+- dissociation, ..> indirect effect, -/- lost interaction, ... state change.
* BRLA_c044640 [spo0F] -> spo0A (phosphorylation)
* BRLA_c012570 [spo0B] -> spo0A (phosphorylation)
* yycG_2 -> yycF_5 (phosphorylation)
* yycF_5 => yycG_2; yycF_5

## Genes
* hfq (BRLA_c030730): RNA chaperone Hfq [K03666]
* BRLA_c019220: anthranilate synthase component 1 [K01657; EC 4.1.3.27]
* potD_1 (BRLA_c017420): spermidine/putrescine-binding periplasmic protein precursor [K02055]
* BRLA_c017450: ABC-type spermidine/putrescine transport system, permease [K02053]
* BRLA_c017440: ABC-type spermidine/putrescine transport system, permease [K02054]
* BRLA_c017430: ABC-type spermidine/putrescine transport system, ATPase [K02052]
* BRLA_c004980: ABC-type branched-chain amino acid transport systems, periplasmic binding protein [K01999]
* braC (BRLA_c027640): ABC-type branched-chain amino acid transport systems, periplasmic binding protein BraC [K01999]
* livH (BRLA_c004990): branched-chain amino acid ABC-type transport system, permease LivH [K01997]
* BRLA_c005000: amino acid/amide ABC transporter membrane protein 2, HAAT family protein [K01998]
* BRLA_c005010: amino acid/amide ABC transporter ATP-binding protein 1, HAAT family protein [K01995]
* livF (BRLA_c005020): ABC-type branched-chain amino acid transport systems, ATPase LivF [K01996]
* BRLA_c006070: long-chain-fatty-acid--CoA ligase [K01897; EC 6.2.1.3]
* BRLA_c011590: long-chain-fatty-acid--CoA ligase [K01897; EC 6.2.1.3]
* BRLA_c020350: long-chain-fatty-acid--CoA ligase [K01897; EC 6.2.1.3]
* crp (BRLA_c046110): cAMP regulatory protein Crp [K10914]
* ribD_2 (BRLA_c022190): riboflavin biosynthesis protein RibD [K11752; EC 3.5.4.26, 1.1.1.193]
* BRLA_c031870: putative accessory gene regulator protein [K07813]
* alv (BRLA_c005510): thiol-activated cytolysin [K11031]
* oppA_1 (BRLA_c003480): stage 0 sporulation protein KA [K15580]
* oppA_2 (BRLA_c004130): stage 0 sporulation protein KA [K15580]
* oppA_3 (BRLA_c004140): stage 0 sporulation protein KA [K15580]
* oppA_4 (BRLA_c013430): stage 0 sporulation protein KA [K15580]
* dppE (BRLA_c034620): dipeptide-binding protein DppE precursor [K15580]
* oppB (BRLA_c017480): stage 0 sporulation protein KB [K15581]
* dppB_3 (BRLA_c034660): dipeptide transport system permease protein DppB [K15581]
* oppC_1 (BRLA_c017490): stage 0 sporulation protein KC [K15582]
* dppC (BRLA_c034650): dipeptide transport system permease protein DppC [K15582]
* oppD_2 (BRLA_c017500): stage 0 sporulation protein KD [K15583]
* oppD_4 (BRLA_c034640): stage 0 sporulation protein KD [K15583]
* oppF_2 (BRLA_c017510): stage 0 sporulation protein KE [K10823]
* dppA_2 (BRLA_c013750): dipeptide-binding protein [K02035]
* appA_1 (BRLA_c024010): oligopeptide-binding protein AppA precursor [K02035]
* nikA_2 (BRLA_c030080): nickel-binding periplasmic protein precursor [K02035]
* appA_2 (BRLA_c038370): oligopeptide-binding protein AppA precursor [K02035]
* appA_3 (BRLA_c042820): oligopeptide-binding protein AppA precursor [K02035]
* dppB_1 (BRLA_c013760): dipeptide transport system permease protein DppB [K02033]
* dppB_2 (BRLA_c024020): dipeptide transport system permease protein DppB [K02033]
* nikB_2 (BRLA_c030070): nickel transport system permease protein NikB [K02033]
* gsiC_1 (BRLA_c038360): glutathione transport system permease protein GsiC [K02033]
* gsiC_2 (BRLA_c042810): glutathione transport system permease protein GsiC [K02033]
* gsiD (BRLA_c013770): glutathione transport system permease protein GsiD [K02034]
* oppC_2 (BRLA_c024030): stage 0 sporulation protein KC [K02034]
* nikC_2 (BRLA_c030060): nickel transport system permease protein NikC [K02034]
* oppC_3 (BRLA_c038350): oligopeptide transport system permease protein OppC [K02034]
* oppC_4 (BRLA_c042800): oligopeptide transport system permease protein OppC [K02034]
* oppD_1 (BRLA_c013730): stage 0 sporulation protein KD [K02031]
* oppD_3 (BRLA_c024040): stage 0 sporulation protein KD [K02031]
* metN_2 (BRLA_c030050): methionine import ATP-binding protein MetN [K02031]
* oppD_5 (BRLA_c038390): oligopeptide/dipeptide ABC transporter, ATP-binding protein [K02031]
* oppD_6 (BRLA_c042790): stage 0 sporulation protein KD [K02031]
* oppF_1 (BRLA_c013740): stage 0 sporulation protein KE [K02032]
* oppF_3 (BRLA_c024050): stage 0 sporulation protein KE [K02032]
* nikE_2 (BRLA_c030040): nickel import ATP-binding protein NikE [K02032]
* oppF_5 (BRLA_c034630): stage 0 sporulation protein KE [K02032]
* oppF_6 (BRLA_c038380): oligopeptide/dipeptide ABC transporter, ATP-binding protein [K02032]
* oppF_7 (BRLA_c042780): stage 0 sporulation protein KE [K02032]
* BRLA_c026310: tagatose 1,6-diphosphate aldolase [K01635; EC 4.1.2.40]
* misCA_1 (BRLA_c027240): stage III sporulation protein J [K03217]
* misCA_2 (BRLA_c046610): stage III sporulation protein J [K03217]
* BRLA_c043900: thermophilic serine proteinase precursor [K14645; EC 3.4.21.-]
* secE (BRLA_c001620): preprotein translocase subunit SecE [K03073]
* BRLA_c042960: preprotein translocase subunit SecG [K03075]
* secY (BRLA_c001990): preprotein translocase subunit SecY [K03076]
* BRLA_c012810: preprotein translocase subunit YajC [K03210]
* BRLA_c043610: preprotein translocase subunit SecA [K03070; EC 7.4.2.8]
* ftsY (BRLA_c033380): signal recognition particle receptor FtsY [K03110]
* ffh (BRLA_c033360): signal recognition particle subunit FFH/SRP54-like protein Ffh [K03106; EC 3.6.5.4]
* degU_2 (BRLA_c043860): protease production enhancer protein [K07692]
* BRLA_c044640: sporulation initiation phosphotransferase F [K02490]
* BRLA_c012570: sporulation initiation phosphotransferase B [K06375; EC 2.7.-.-]
* spo0A (BRLA_c016940): stage 0 sporulation protein A [K07699]
* BRLA_c025840: phospholipase C 2 precursor [K01114; EC 3.1.4.3]
* BRLA_c005140: putative transcriptional regulator [K20480]
* yycG_2 (BRLA_c016240): sensor histidine kinase YycG [K20487; EC 2.7.13.3]
* yycF_5 (BRLA_c016230): transcriptional regulatory protein YycF [K20488]
